A KEGG organism pathway
Organism: Podarcis raffonei (Aeolian wall lizard) (Eukaryotes > Animals > Reptiles > Squamata)
Projected from a reference pathway through KEGG orthologs, so not all of it need apply to this organism.

Reaction sequence 1
Step 1: L-Glutamate => gamma-L-Glutamyl-L-cysteine. ATP + L-Glutamate + L-Cysteine <=> ADP + Orthophosphate + gamma-L-Glutamyl-L-cysteine (R00894, EC 6.3.2.2). Catalysed by glutamate---cysteine ligase catalytic subunit: GCLC (128410199), 128412932; glutamate---cysteine ligase regulatory subunit: GCLM (128415455).
Step 2: gamma-L-Glutamyl-L-cysteine => Glutathione. ATP + gamma-L-Glutamyl-L-cysteine + Glycine <=> ADP + Orthophosphate + Glutathione (R00497, EC 6.3.2.3). Catalysed by glutathione synthase: GSS (128416306).

Further reactions
  gamma-L-Glutamyl-L-cysteine => L-Cysteine + 5-Oxoproline. gamma-L-Glutamyl-L-cysteine <=> 5-Oxoproline + L-Cysteine (R02743, EC 4.3.2.9). Catalysed by gamma-glutamylcyclotransferase: GGCT (128398286).
  5-Oxoproline => L-Glutamate. ATP + 5-Oxoproline + 2 H2O <=> ADP + Orthophosphate + L-Glutamate (R00251, EC 3.5.2.9). Catalysed by 5-oxoprolinase (ATP-hydrolysing): OPLAH (128416928).
  NADPH + Glutathione disulfide => NADP+ + Glutathione. 2 Glutathione + NADP+ <=> Glutathione disulfide + NADPH + H+ (R00115, EC 1.8.1.7). Catalysed by glutathione reductase (NADPH): GSR (128404658).
  Glutathione => Glutathione disulfide. Hydrogen peroxide + 2 Glutathione <=> Glutathione disulfide + 2 H2O (R00274, EC 1.11.1.9). Catalysed by glutathione peroxidase: GPX3 (128407971), GPX1 (128408125), GPX7 (128415764), GPX2 (128419507), GPX8 (128423308).
  Glutathione => Cys-Gly + L-Glutamate. Glutathione + H2O <=> Cys-Gly + L-Glutamate (R00494, EC 3.4.19.13). Catalysed by gamma-glutamyltranspeptidase / glutathione hydrolase: 128414647, GGT7 (128416335); gamma-glutamyltranspeptidase / glutathione hydrolase / leukotriene-C4 hydrolase: GGT5 (128403878), GGT1 (128403880).
  Cys-Gly => Glycine + L-Cysteine. Cys-Gly + H2O <=> L-Cysteine + Glycine (R00899, EC 3.4.11.1, 3.4.11.2). Catalysed by aminopeptidase N: ANPEP (128401601); cytosol aminopeptidase: LAP3 (128420820).
  Glutathione + L-Amino acid => (5-L-Glutamyl)-L-amino acid + Cys-Gly. Glutathione + L-Amino acid <=> Cys-Gly + (5-L-Glutamyl)-L-amino acid (R01262, EC 2.3.2.2). Catalysed by gamma-glutamyltranspeptidase / glutathione hydrolase: 128414647, GGT7; gamma-glutamyltranspeptidase / glutathione hydrolase / leukotriene-C4 hydrolase: GGT5, GGT1.
  (5-L-Glutamyl)-L-amino acid <=> 5-Oxoproline + L-Amino acid (R03749, EC 4.3.2.9). Catalysed by gamma-glutamylcyclotransferase: GGCT.
  Glutathione => Glutathione disulfide. Insulin + 2 Glutathione <=> Reduced insulin + Glutathione disulfide (R02824, EC 1.8.4.2). Catalysed by protein-disulfide reductase (glutathione): TXNDC12 (128415772).
  Glutathione => Glutathione disulfide. Lipid hydroperoxide + 2 Glutathione <=> Lipid + Glutathione disulfide + 2 H2O (R03167, EC 1.11.1.12). Catalysed by phospholipid-hydroperoxide glutathione peroxidase: GPX4 (128405825).
  RX + Glutathione => R-S-Glutathione. RX + Glutathione <=> Halide + R-S-Glutathione (R03522, EC 2.5.1.18). Catalysed by glutathione S-transferase: 128403774, 128403775, 128403872, 128405232, 128410093, 128410094, 128410098, 128410100, 128410101, 128410103, 128410194, 128410195, 128410196, 128410197, GSTO1 (128414257), MGST3 (128415305), 128415945, MGST1 (128422179); glutathione S-transferase kappa 1: GSTK1 (128405167); glutathione S-transferase P: GSTP1 (128418208); glutathione transferase: LANCL1 (128401584).
  R-S-Glutathione => R-S-Cysteinylglycine + L-Glutamate. R-S-Glutathione + H2O <=> R-S-Cysteinylglycine + L-Glutamate (R03916, EC 2.3.2.2). Catalysed by gamma-glutamyltranspeptidase / glutathione hydrolase: 128414647, GGT7; gamma-glutamyltranspeptidase / glutathione hydrolase / leukotriene-C4 hydrolase: GGT5, GGT1.
  R-S-Cysteinylglycine => S-Substituted L-cysteine + Glycine. R-S-Cysteinylglycine + H2O <=> S-Substituted L-cysteine + Glycine (R04951, EC 3.4.11.1, 3.4.11.2). Catalysed by aminopeptidase N: ANPEP; cytosol aminopeptidase: LAP3.
  S-Substituted L-cysteine + Acetyl-CoA => S-Substituted N-acetyl-L-cysteine. Acetyl-CoA + S-Substituted L-cysteine <=> CoA + S-Substituted N-acetyl-L-cysteine (R04950, EC 2.3.1.80). Catalysed by N-acetyltransferase 8: NAT8 (128420536), 128420537.
  Glutathione => Glutathione disulfide. Protein dithiol + Glutathione disulfide <=> Protein disulfide + 2 Glutathione (R03915, EC 1.8.4.2). Catalysed by protein-disulfide reductase (glutathione): TXNDC12.
  Glutathione <=> Cys-Gly + 5-Oxoproline (R11861, EC 4.3.2.7). Catalysed by glutathione-specific gamma-glutamylcyclotransferase: CHAC1 (128410985), CHAC2 (128411356).
  Glutathione => Glutathione disulfide. 2 Glutathione + ROOH <=> Glutathione disulfide + H2O + ROH (R12578, EC 1.11.1.27). Catalysed by peroxiredoxin 6: PRDX6 (128415240).
  Spermidine => Spermine. S-Adenosylmethioninamine + Spermidine <=> 5'-Methylthioadenosine + Spermine (R02869, EC 2.5.1.22). Catalysed by spermine synthase: SMS (128413144).
  Tryparedoxin => Tryparedoxin disulfide. 2'-Deoxyribonucleoside diphosphate + Tryparedoxin disulfide + H2O <=> Ribonucleoside diphosphate + Tryparedoxin (R08363, EC 1.17.4.1). Catalysed by ribonucleoside-diphosphate reductase subunit M1: RRM1 (128412037); ribonucleoside-diphosphate reductase subunit M2: RRM2 (128410165), RRM2B (128417178).
  Trypanothione => Trypanothione disulfide. 2'-Deoxyribonucleoside diphosphate + Trypanothione disulfide + H2O <=> Ribonucleoside diphosphate + Trypanothione (R08364, EC 1.17.4.1). Catalysed by ribonucleoside-diphosphate reductase subunit M1: RRM1; ribonucleoside-diphosphate reductase subunit M2: RRM2, RRM2B.
  NADP+ => NADPH. Isocitrate + NADP+ <=> 2-Oxoglutarate + CO2 + NADPH + H+ (R00267, EC 1.1.1.42). Catalysed by isocitrate dehydrogenase: IDH1 (128400654), IDH2 (128402211).
  NADP+ => NADPH. 6-Phospho-D-gluconate + NADP+ <=> D-Ribulose 5-phosphate + CO2 + NADPH + H+ (R01528, EC 1.1.1.44). Catalysed by 6-phosphogluconate dehydrogenase: PGD (128419787).
  NADP+ => NADPH. beta-D-Glucose 6-phosphate + NADP+ <=> D-Glucono-1,5-lactone 6-phosphate + NADPH + H+ (R02736, EC 1.1.1.363, 1.1.1.49). Catalysed by glucose-6-phosphate 1-dehydrogenase: G6PD (128404914).
  L-Ornithine => Putrescine. L-Ornithine <=> Putrescine + CO2 (R00670, EC 4.1.1.17). Catalysed by ornithine decarboxylase: ODC1 (128410167).
  Putrescine => Spermidine. S-Adenosylmethioninamine + Putrescine <=> 5'-Methylthioadenosine + Spermidine (R01920, EC 2.5.1.16). Catalysed by spermidine synthase: SRM (128419804).
  Cadaverine => Aminopropylcadaverine. S-Adenosylmethioninamine + Cadaverine <=> 5'-Methylthioadenosine + Aminopropylcadaverine (R08359, EC 2.5.1.16). Catalysed by spermidine synthase: SRM.

Name of this pathway: Glutathione metabolism - Podarcis raffonei (Aeolian wall lizard)
KEGG pathway praf00480
Class: Metabolism > Metabolism of other amino acids

Modules complete in this genome
  Glutathione biosynthesis, glutamate => glutathione (M00118)
